Fluorobenzoate degradation in Sordaria macrospora (strain ATCC MYA-333 / DSM 997 / K(L3346) / K-hell)
Subsystem of Path2Models BMID000000141434, a genome-scale metabolic model of Sordaria macrospora (strain ATCC MYA-333 / DSM 997 / K(L3346) / K-hell). It holds 2 reactions and 4 genes.
The model assigns no subsystems; reactions are grouped by the KEGG pathway of their KEGG reaction, so a group may be only a fragment of its pathway. Arrows are two-way because the pipeline did not curate directions.

- 2 H(+) + 3-Fluoro-cis,cis-muconate <-> dioxygen + 4-Fluorocatechol in the intracellular. 4-fluorocatechol:oxygen 1,2-oxidoreductase (EC 1.13.11.1), encoded by SMAC_00141 or SMAC_00655.
- H2O + 4-Fluoromuconolactone <-> 2 H(+) + maleylacetate + fluoride in the intracellular. 4-fluoromuconolactone lactonohydrolase (EC 3.1.1.45), encoded by SMAC_07279 or SMAC_08901.